Pathway: Citrate cycle (TCA cycle) - Klebsiella pneumoniae subsp. pneumoniae KPNIH30
KEGG pathway kpw00020
Organism: Klebsiella pneumoniae subsp. pneumoniae KPNIH30 (Prokaryotes > Bacteria > Enterobacteria > Klebsiella)
The steps and any description are KEGG's general ones. This genome's genes are matched to them by orthology.
Class: Metabolism > Carbohydrate metabolism

The citrate cycle (TCA cycle, Krebs cycle) is an important aerobic pathway for the final steps of the oxidation of carbohydrates and fatty acids. The cycle starts with acetyl-CoA, the activated form of acetate, derived from glycolysis and pyruvate oxidation for carbohydrates and from beta oxidation of fatty acids. The two-carbon acetyl group in acetyl-CoA is transferred to the four-carbon compound of oxaloacetate to form the six-carbon compound of citrate. In a series of reactions two carbons in citrate are oxidized to CO2 and the reaction pathway supplies NADH for use in the oxidative phosphorylation and other metabolic processes. The pathway also supplies important precursor metabolites including 2-oxoglutarate. At the end of the cycle the remaining four-carbon part is transformed back to oxaloacetate. According to the genome sequence data, many organisms seem to lack genes for the full cycle, but contain genes for specific segments.

[Citrate cycle (TCA cycle, Krebs cycle) (module M00009, complete in this genome)]
1) Acetyl-CoA + Oxaloacetate <=> Citrate. Citrate + CoA <=> Acetyl-CoA + H2O + Oxaloacetate (R00351, EC 2.3.3.1). Catalysed by citrate synthase: gltA (KPNIH30_06700), gltA (KPNIH30_08045).
2) Citrate <=> Isocitrate. Citrate <=> cis-Aconitate + H2O (R01325, EC 4.2.1.3). Catalysed by aconitate hydratase: KPNIH30_11360; aconitate hydratase 2 / 2-methylisocitrate dehydratase: KPNIH30_04480. Then: Isocitrate <=> cis-Aconitate + H2O (R01900, EC 4.2.1.3). Catalysed by aconitate hydratase: KPNIH30_11360; aconitate hydratase 2 / 2-methylisocitrate dehydratase: KPNIH30_04480. Alternatively: Citrate <=> Isocitrate (R01324, EC 4.2.1.3). Catalysed by aconitate hydratase: KPNIH30_11360; aconitate hydratase 2 / 2-methylisocitrate dehydratase: KPNIH30_04480.
3) Isocitrate => 2-Oxoglutarate. Isocitrate + NADP+ <=> Oxalosuccinate + NADPH + H+ (R01899, EC 1.1.1.42). Catalysed by isocitrate dehydrogenase: KPNIH30_10595. Then: Oxalosuccinate <=> 2-Oxoglutarate + CO2 (R00268, EC 1.1.1.42). Catalysed by isocitrate dehydrogenase: KPNIH30_10595. Alternatively: Isocitrate + NADP+ <=> 2-Oxoglutarate + CO2 + NADPH + H+ (R00267, EC 1.1.1.42). Catalysed by isocitrate dehydrogenase: KPNIH30_10595.
4) 2-Oxoglutarate + Enzyme N6-(lipoyl)lysine => [Dihydrolipoyllysine-residue succinyltransferase] S-succinyldihydrolipoyllysine. 2-Oxoglutarate + Thiamin diphosphate <=> 3-Carboxy-1-hydroxypropyl-ThPP + CO2 (R00621, EC 1.2.4.2). Catalysed by 2-oxoglutarate dehydrogenase E1 component: KPNIH30_08070. Then: 3-Carboxy-1-hydroxypropyl-ThPP + Enzyme N6-(lipoyl)lysine <=> [Dihydrolipoyllysine-residue succinyltransferase] S-succinyldihydrolipoyllysine + Thiamin diphosphate (R03316, EC 1.2.4.2). Catalysed by 2-oxoglutarate dehydrogenase E1 component: KPNIH30_08070. Alternatively: 2-Oxoglutarate + Enzyme N6-(lipoyl)lysine <=> [Dihydrolipoyllysine-residue succinyltransferase] S-succinyldihydrolipoyllysine + CO2 (R01700, EC 1.2.4.2). Catalysed by 2-oxoglutarate dehydrogenase E1 component: KPNIH30_08070.
5) [Dihydrolipoyllysine-residue succinyltransferase] S-succinyldihydrolipoyllysine <=> Succinyl-CoA + Enzyme N6-(dihydrolipoyl)lysine. Succinyl-CoA + Enzyme N6-(dihydrolipoyl)lysine <=> CoA + [Dihydrolipoyllysine-residue succinyltransferase] S-succinyldihydrolipoyllysine (R02570, EC 2.3.1.61). Catalysed by 2-oxoglutarate dehydrogenase E2 component (dihydrolipoamide succinyltransferase): KPNIH30_08075.
6) Enzyme N6-(dihydrolipoyl)lysine <=> Enzyme N6-(lipoyl)lysine. Enzyme N6-(dihydrolipoyl)lysine + NAD+ <=> Enzyme N6-(lipoyl)lysine + NADH + H+ (R07618, EC 1.8.1.4). Catalysed by dihydrolipoyl dehydrogenase: KPNIH30_04455.
7) Succinyl-CoA <=> Succinate. ATP + Succinate + CoA <=> ADP + Orthophosphate + Succinyl-CoA (R00405, EC 6.2.1.5). Catalysed by succinyl-CoA synthetase alpha subunit: KPNIH30_08085; succinyl-CoA synthetase beta subunit: sucC (KPNIH30_08080).
8) Succinate <=> Fumarate. Quinone + Succinate <=> Hydroquinone + Fumarate (R02164, EC 1.3.5.1). Catalysed by succinate dehydrogenase flavoprotein subunit: sdhA (KPNIH30_08060); succinate dehydrogenase iron-sulfur subunit: sdhB (KPNIH30_08065); succinate dehydrogenase cytochrome b subunit: sdhC (KPNIH30_08050); succinate dehydrogenase membrane anchor subunit: sdhD (KPNIH30_08055); succinate dehydrogenase flavoprotein subunit: KPNIH30_02185; succinate dehydrogenase iron-sulfur subunit: KPNIH30_02180; succinate dehydrogenase subunit C: KPNIH30_02175; succinate dehydrogenase subunit D: KPNIH30_02170.
9) Fumarate <=> (S)-Malate. (S)-Malate <=> Fumarate + H2O (R01082, EC 4.2.1.2). Catalysed by fumarate hydratase D: KPNIH30_15855; fumarate hydratase, class I: KPNIH30_12560, KPNIH30_12725; fumarate hydratase, class II: fumC (KPNIH30_12565).
10) (S)-Malate => Oxaloacetate. (S)-Malate + NAD+ <=> Oxaloacetate + NADH + H+ (R00342, EC 1.1.1.37). Catalysed by malate dehydrogenase: KPNIH30_24050. Alternatively: (S)-Malate + Quinone <=> Oxaloacetate + Hydroquinone (R00361, EC 1.1.5.4). Catalysed by malate dehydrogenase (quinone): KPNIH30_12770, KPNIH30_18660.

[Pyruvate oxidation, pyruvate => acetyl-CoA (module M00307, complete in this genome)]
1) Pyruvate + Thiamin diphosphate => 2-(alpha-Hydroxyethyl)thiamine diphosphate. Pyruvate + Thiamin diphosphate <=> 2-(alpha-Hydroxyethyl)thiamine diphosphate + CO2 (R00014, EC 1.2.4.1). Catalysed by pyruvate dehydrogenase E1 component: aceE (KPNIH30_04445).
2) 2-(alpha-Hydroxyethyl)thiamine diphosphate + Enzyme N6-(lipoyl)lysine <=> [Dihydrolipoyllysine-residue acetyltransferase] S-acetyldihydrolipoyllysine + Thiamin diphosphate (R03270, EC 1.2.4.1). Catalysed by pyruvate dehydrogenase E1 component: aceE.
3) [Dihydrolipoyllysine-residue acetyltransferase] S-acetyldihydrolipoyllysine <=> Acetyl-CoA + Enzyme N6-(dihydrolipoyl)lysine. Acetyl-CoA + Enzyme N6-(dihydrolipoyl)lysine <=> CoA + [Dihydrolipoyllysine-residue acetyltransferase] S-acetyldihydrolipoyllysine (R02569, EC 2.3.1.12). Catalysed by pyruvate dehydrogenase E2 component (dihydrolipoyllysine-residue acetyltransferase): aceF (KPNIH30_04450).
Alternative to steps 1-3: Pyruvate => Acetyl-CoA. Pyruvate + CoA + NAD+ <=> Acetyl-CoA + CO2 + NADH + H+ (R00209, EC 1.2.1.104). Catalysed by pyruvate dehydrogenase E1 component: aceE; dihydrolipoyl dehydrogenase: KPNIH30_04455; pyruvate dehydrogenase E2 component (dihydrolipoyllysine-residue acetyltransferase): aceF. Alternatively: 2 Reduced ferredoxin + Acetyl-CoA + CO2 + 2 H+ <=> 2 Oxidized ferredoxin + Pyruvate + CoA (R01196, EC 1.2.7.1). Catalysed by pyruvate-ferredoxin/flavodoxin oxidoreductase: KPNIH30_12245. Alternatively: Pyruvate + CoA + Oxidized flavodoxin <=> Acetyl-CoA + CO2 + Reduced flavodoxin (R10866, EC 1.2.8.1). Catalysed by pyruvate-ferredoxin/flavodoxin oxidoreductase: KPNIH30_12245.
4) Enzyme N6-(dihydrolipoyl)lysine <=> Enzyme N6-(lipoyl)lysine. Reaction R07618 (KPNIH30_04455), as in step 6 of module M00009.

[Further reactions]
Oxaloacetate => Phosphoenolpyruvate. ATP + Oxaloacetate <=> ADP + Phosphoenolpyruvate + CO2 (R00341, EC 4.1.1.49). Catalysed by phosphoenolpyruvate carboxykinase (ATP): KPNIH30_16695, KPNIH30_24835.

[Other genes on the map]
[EC:4.2.1.2]

[Compounds on the reference map, across all species]
Pyruvate; Acetyl-CoA; 2-Oxoglutarate; Oxaloacetate; Succinate; Thiamin diphosphate; Phosphoenolpyruvate; Succinyl-CoA; Fumarate; (S)-Malate; Citrate; Isocitrate; cis-Aconitate; 2-(alpha-Hydroxyethyl)thiamine diphosphate; Oxalosuccinate; 3-Carboxy-1-hydroxypropyl-ThPP; Enzyme N6-(lipoyl)lysine; Enzyme N6-(dihydrolipoyl)lysine; [Dihydrolipoyllysine-residue succinyltransferase] S-succinyldihydrolipoyllysine; [Dihydrolipoyllysine-residue acetyltransferase] S-acetyldihydrolipoyllysine

[Modules complete in this genome]
Citrate cycle, first carbon oxidation, oxaloacetate => 2-oxoglutarate (M00010)
Citrate cycle, second carbon oxidation, 2-oxoglutarate => oxaloacetate (M00011)
Gluconeogenesis, oxaloacetate => fructose-6P (M00003)
Citrate cycle (TCA cycle, Krebs cycle) (M00009)
Pyruvate oxidation, pyruvate => acetyl-CoA (M00307)

[Related pathways]
Glycolysis / Gluconeogenesis; Ascorbate and aldarate metabolism; Fatty acid biosynthesis; Fatty acid degradation; Oxidative phosphorylation; Arginine biosynthesis; Alanine, aspartate and glutamate metabolism; Valine, leucine and isoleucine degradation; Tyrosine metabolism; D-Amino acid metabolism; Glyoxylate and dicarboxylate metabolism
